L-valine biosynthesis in Deinococcus hopiensis KR-140

Class: Amino-acid biosynthesis. Proteins placed by automatic annotation (unreviewed entries).

Sub-pathway: L-valine from pyruvate
Step 1 of 4: acetolactate synthase (EC 2.2.1.6). Genes: SAMN00790413_04159 (A0A1W1UP33), SAMN00790413_02308 (A0A1W1VLI6), SAMN00790413_02309 (A0A1W1VM06)
  2 pyruvate + H(+) = (2S)-2-acetolactate + CO2 [RHEA:25249]
Step 2 of 4: ketol-acid reductoisomerase (NADP(+)) (EC 1.1.1.86); ketol-acid reductoisomerase [NAD(P)(+)] (EC 1.1.1.383). Genes: ilvC (SAMN00790413_02310, A0A1W1VLK8)
  (2R)-2,3-dihydroxy-3-methylbutanoate + NADP(+) = (2S)-2-acetolactate + NADPH + H(+) [RHEA:22068]
  (2R,3R)-2,3-dihydroxy-3-methylpentanoate + NADP(+) = (S)-2-ethyl-2-hydroxy-3-oxobutanoate + NADPH + H(+) [RHEA:13493]
Step 3 of 4: dihydroxy-acid dehydratase (EC 4.2.1.9). Genes: ilvD (SAMN00790413_05635, A0A1W1UCH2), ilvD (SAMN00790413_01640, A0A1W1VGY3)
  (2R)-2,3-dihydroxy-3-methylbutanoate = 3-methyl-2-oxobutanoate + H2O [RHEA:24809]
  (2R,3R)-2,3-dihydroxy-3-methylpentanoate = (S)-3-methyl-2-oxopentanoate + H2O [RHEA:27694]
Step 4 of 4: branched-chain-amino-acid transaminase (EC 2.6.1.42). Genes: SAMN00790413_02042 (A0A1W1VJX5)
  L-isoleucine + 2-oxoglutarate = (S)-3-methyl-2-oxopentanoate + L-glutamate [RHEA:24801]
  L-leucine + 2-oxoglutarate = 4-methyl-2-oxopentanoate + L-glutamate [RHEA:18321]
  L-valine + 2-oxoglutarate = 3-methyl-2-oxobutanoate + L-glutamate [RHEA:24813]
